Organism: Puccinia graminis f. sp. tritici CRL 75-36-700-3. Proteins placed by automatic annotation (unreviewed entries).

Member: pyridoxal 5'-phosphate synthase (glutamine hydrolyzing) (EC 4.3.3.6). Genes: PGTG_15084 (E3KY42)
  aldehydo-D-ribose 5-phosphate + D-glyceraldehyde 3-phosphate + L-glutamine = pyridoxal 5'-phosphate + L-glutamate + phosphate + 3 H2O + H(+) [RHEA:31507]

Pathway: pyridoxal 5'-phosphate biosynthesis (cofactor biosynthesis) in Puccinia graminis f. sp. tritici CRL 75-36-700-3.
